Pyruvate oxidation in Chordicoccus furentiruminis MP1D12

Genome GCF_019355395.1 (Clostridia); 8 of 10 orthologous groups present.

- AcoB, Pyruvate/2-oxoglutarate/acetoin dehydrogenase complex, dehydrogenase (E1) component, beta subunit (COG0022; EC 1.2.4.1): G4C92_RS13110 (WP_274940278.1, 327 aa)
  N(6)-[(R)-lipoyl]-L-lysyl-[protein] + pyruvate + H(+) = N(6)-[(R)-S(8)-acetyldihydrolipoyl]-L-lysyl-[protein] + CO2
- AceF, Pyruvate/2-oxoglutarate dehydrogenase complex, dihydrolipoamide acyltransferase (E2) component (COG0508; EC 2.3.1.12): G4C92_RS13115 (WP_274940279.1, 329 aa), G4C92_RS13120 (WP_274940280.1, 567 aa)
  N(6)-[(R)-dihydrolipoyl]-L-lysyl-[protein] + acetyl-CoA = N(6)-[(R)-S(8)-acetyldihydrolipoyl]-L-lysyl-[protein] + CoA
- PorA, Pyruvate:ferredoxin oxidoreductase or related 2-oxoacid:ferredoxin oxidoreductase, alpha subunit (COG0674; EC 1.2.7.1): G4C92_RS14440 (WP_274940517.1, 1184 aa)
  2 oxidized [2Fe-2S]-[ferredoxin] + pyruvate + CoA = 2 reduced [2Fe-2S]-[ferredoxin] + acetyl-CoA + CO2 + H(+)
- PorB, Pyruvate:ferredoxin oxidoreductase or related 2-oxoacid:ferredoxin oxidoreductase, beta subunit (COG1013; EC 1.2.7.1): G4C92_RS14440 (WP_274940517.1, 1184 aa)
  2 oxidized [2Fe-2S]-[ferredoxin] + pyruvate + CoA = 2 reduced [2Fe-2S]-[ferredoxin] + acetyl-CoA + CO2 + H(+)
- PorG, Pyruvate:ferredoxin oxidoreductase or related 2-oxoacid:ferredoxin oxidoreductase, gamma subunit (COG1014; EC 1.2.7.1): G4C92_RS14440 (WP_274940517.1, 1184 aa)
  2 oxidized [2Fe-2S]-[ferredoxin] + pyruvate + CoA = 2 reduced [2Fe-2S]-[ferredoxin] + acetyl-CoA + CO2 + H(+)
- AcoA, TPP-dependent pyruvate or acetoin dehydrogenase subunit alpha (COG1071; EC 1.2.4.1): G4C92_RS13105 (WP_274940277.1, 318 aa)
  N(6)-[(R)-lipoyl]-L-lysyl-[protein] + pyruvate + H(+) = N(6)-[(R)-S(8)-acetyldihydrolipoyl]-L-lysyl-[protein] + CO2
- PorD, Pyruvate:ferredoxin oxidoreductase or related 2-oxoacid:ferredoxin oxidoreductase, delta subunit (COG1144; EC 1.2.7.1): G4C92_RS14440 (WP_274940517.1, 1184 aa)
  2 oxidized [2Fe-2S]-[ferredoxin] + pyruvate + CoA = 2 reduced [2Fe-2S]-[ferredoxin] + acetyl-CoA + CO2 + H(+)
- PflD, Pyruvate-formate lyase (COG1882; EC 2.3.1.54): G4C92_RS07885 (WP_274939321.1, 754 aa)
  formate + acetyl-CoA = pyruvate + CoA
Not found in this genome: AceE (COG2609), PDC1 (COG3961)
